# RNA degradation - Macrococcus animalis
KEGG pathway manm03018
Organism: Macrococcus animalis (Prokaryotes > Bacteria > Bacilli > Macrococcus)
Genes are placed on KEGG's reference pathway by orthology. The organism may not use every step.
Only part of this genome's gene assignments is listed here.
Class: Genetic Information Processing > Folding, sorting and degradation

## Genes
  pfkA (ACMGE9_10565): 6-phosphofructokinase 1 [K00850; EC 2.7.1.11]
  ACMGE9_09415: RNA degradosome polyphosphate kinase [K00937; EC 2.7.4.1]
  pnp (ACMGE9_00510): polyribonucleotide nucleotidyltransferase [K00962; EC 2.7.7.8]
  eno (ACMGE9_02675): enolase 1/2/3 [K01689; EC 4.2.1.11]
  rho (ACMGE9_07995): transcription termination factor Rho [K03628]
  recQ (ACMGE9_02970): DNA helicase RecQ [K03654; EC 5.6.2.4]
  hfq (ACMGE9_00300): host factor-I protein [K03666]
  dnaK (ACMGE9_11410): (GenBank) molecular chaperone DnaK [K04043]
  groL (ACMGE9_08395): (GenBank) chaperonin GroEL [K04077; EC 5.6.1.7]
  ACMGE9_08195: DEAD/DEAH box helicase [K05592; EC 5.6.2.7]
  rnr (ACMGE9_02660): ribonuclease R [K12573; EC 3.1.13.1]
  rnjB (ACMGE9_00495): ribonuclease J [K12574; EC 3.1.-.-]
  rnjA (ACMGE9_01620): ribonuclease J [K12574; EC 3.1.-.-]
  rny (ACMGE9_00445): ribonucrease Y [K18682; EC 3.1.-.-]
